# Prdx4
Organism: Rattus norvegicus (translated from human by orthology)
Identifier: A0A8I6AER1

Regulation collected from pathway and interaction resources:
1. Kdm2b activates Prdx4 [SPIKE; PMID 18838535]
2. Signalling regulators without a cited paper, each inhibits Prdx4: A0A0U5J7B5 [Wang]
3. Binding partners, no direction known: Lbp [InnateDB, IntAct, Lit-BM-17; PMID 21988832]; Prdx1 [HINT, HPRD, Lit-BM-17, SPIKE; PMID 33961781, 9388242, 21988832, 16189514]; Prdx1l1 [HINT, HPRD, Lit-BM-17, SPIKE; PMID 33961781, 9388242, 21988832, 16189514]; Prdx4 [HINT, HPRD, Lit-BM-17; PMID 21916849, 21994946, 25793542, 27642162, 37289586, 9388242]; Tbxa2r [Lit-BM-17, SPIKE; PMID 17644091]